Hydrogen sulfide biosynthesis in Coleofasciculus chthonoplastes PCC 7420

Class: Sulfur metabolism. Proteins placed by automatic annotation (unreviewed entries).

Sub-pathway: sulfite from sulfate
Step 1 of 3: sulfate adenylyltransferase (EC 2.7.7.4). Genes: sat (MC7420_1588, B4W375)
  sulfate + ATP + H(+) = adenosine 5'-phosphosulfate + diphosphate [RHEA:18133]
Step 2 of 3: adenylyl-sulfate kinase (EC 2.7.1.25). Genes: cysC (MC7420_6039, B4VTN0)
  adenosine 5'-phosphosulfate + ATP = 3'-phosphoadenylyl sulfate + ADP + H(+) [RHEA:24152]
Step 3 of 3: phosphoadenylyl-sulfate reductase (thioredoxin) (EC 1.8.4.8). Genes: cysH (MC7420_6596, B4W462)
  [thioredoxin]-disulfide + sulfite + adenosine 3',5'-bisphosphate + 2 H(+) = [thioredoxin]-dithiol + 3'-phosphoadenylyl sulfate [RHEA:11724]
